LPS lipid A biosynthesis in Companilactobacillus suantsaicola

Class: Bacterial outer membrane biogenesis. Proteins placed by automatic annotation (unreviewed entries).

Member: UDP-N-acetylglucosamine diphosphorylase (EC 2.7.7.23); glucosamine-1-phosphate N-acetyltransferase (EC 2.3.1.157). Genes: glmU (EGT49_05470, A0A4Z0JKC5)
  N-acetyl-alpha-D-glucosamine 1-phosphate + UTP + H(+) = UDP-N-acetyl-alpha-D-glucosamine + diphosphate [RHEA:13509]
  alpha-D-glucosamine 1-phosphate + acetyl-CoA = N-acetyl-alpha-D-glucosamine 1-phosphate + CoA + H(+) [RHEA:13725]
